Organism: Marchantia polymorpha
Source: MapMan bin assignment (MapMan store resource 538)

Genes assigned to this bin (1):
- mapoly0030s0087

MapMan bin: Cell wall organisation > hemicellulose > xyloglucan > biosynthesis > 1,4-beta-glucan synthase (CSLC)
Identifier: 21.2.1.1.1
Parent bin: Cell wall organisation > hemicellulose > xyloglucan > biosynthesis
